Biotin metabolism - Pasteurella dagmatis
KEGG pathway pdag00780
Organism: Pasteurella dagmatis (Prokaryotes > Bacteria > other Gammaproteobacteria > Pasteurella)
Projected from a reference pathway through KEGG orthologs, so not all of it need apply to this organism.
Class: Metabolism > Metabolism of cofactors and vitamins

Pimeloyl-ACP biosynthesis, BioC-BioH pathway, malonyl-ACP => pimeloyl-ACP (module M00572, complete in this genome):
1) Malonyl-[acyl-carrier protein] => Malonyl-[acp] methyl ester. S-Adenosyl-L-methionine + Malonyl-[acyl-carrier protein] <=> S-Adenosyl-L-homocysteine + Malonyl-[acp] methyl ester (R09543, EC 2.1.1.197). Catalysed by malonyl-CoA O-methyltransferase: bioC_1 (4362423_00061).
2) Malonyl-[acp] methyl ester => 3-Ketoglutaryl-[acp] methyl ester. Malonyl-[acp] methyl ester + Malonyl-[acyl-carrier protein] <=> 3-Ketoglutaryl-[acp] methyl ester + CO2 + Acyl-carrier protein (R10115, EC 2.3.1.179, 2.3.1.41). Catalysed by 3-oxoacyl-[acyl-carrier-protein] synthase I: fabB_1 (4362423_00207), fabB_2 (4362423_01539); 3-oxoacyl-[acyl-carrier-protein] synthase II: fabB_3 (4362423_01542).
3) 3-Ketoglutaryl-[acp] methyl ester => 3-Hydroxyglutaryl-[acp] methyl ester. 3-Ketoglutaryl-[acp] methyl ester + NADPH + H+ <=> 3-Hydroxyglutaryl-[acp] methyl ester + NADP+ (R10116, EC 1.1.1.100). Catalysed by 3-oxoacyl-[acyl-carrier protein] reductase: fabG_1 (4362423_00074), fabG_2 (4362423_01541).
4) 3-Hydroxyglutaryl-[acp] methyl ester => Enoylglutaryl-[acp] methyl ester. 3-Hydroxyglutaryl-[acp] methyl ester <=> Enoylglutaryl-[acp] methyl ester + H2O (R10117, EC 4.2.1.59). Catalysed by 3-hydroxyacyl-[acyl-carrier-protein] dehydratase: fabZ (4362423_01393).
5) Enoylglutaryl-[acp] methyl ester => Glutaryl-[acp] methyl ester. Enoylglutaryl-[acp] methyl ester + NADPH + H+ <=> Glutaryl-[acp] methyl ester + NADP+ (R10118, EC 1.3.1.10). Catalysed by enoyl-[acyl-carrier protein] reductase I: fabI (4362423_01168).
6) Glutaryl-[acp] methyl ester => 3-Ketopimeloyl-[acp] methyl ester. Glutaryl-[acp] methyl ester + Malonyl-[acyl-carrier protein] <=> 3-Ketopimeloyl-[acp] methyl ester + CO2 + Acyl-carrier protein (R10119, EC 2.3.1.179, 2.3.1.41). Catalysed by 3-oxoacyl-[acyl-carrier-protein] synthase I: fabB_1, fabB_2; 3-oxoacyl-[acyl-carrier-protein] synthase II: fabB_3.
7) 3-Ketopimeloyl-[acp] methyl ester => 3-Hydroxypimeloyl-[acp] methyl ester. 3-Ketopimeloyl-[acp] methyl ester + NADPH + H+ <=> 3-Hydroxypimeloyl-[acp] methyl ester + NADP+ (R10120, EC 1.1.1.100). Catalysed by 3-oxoacyl-[acyl-carrier protein] reductase: fabG_1, fabG_2.
8) 3-Hydroxypimeloyl-[acp] methyl ester => Enoylpimeloyl-[acp] methyl ester. 3-Hydroxypimeloyl-[acp] methyl ester <=> Enoylpimeloyl-[acp] methyl ester + H2O (R10121, EC 4.2.1.59). Catalysed by 3-hydroxyacyl-[acyl-carrier-protein] dehydratase: fabZ.
9) Enoylpimeloyl-[acp] methyl ester => Pimeloyl-[acyl-carrier protein] methyl ester. Enoylpimeloyl-[acp] methyl ester + NADPH + H+ <=> Pimeloyl-[acyl-carrier protein] methyl ester + NADP+ (R10122, EC 1.3.1.10). Catalysed by enoyl-[acyl-carrier protein] reductase I: fabI.
10) Pimeloyl-[acyl-carrier protein] methyl ester => Pimeloyl-[acyl-carrier protein]. Pimeloyl-[acyl-carrier protein] methyl ester + H2O <=> Pimeloyl-[acyl-carrier protein] + Methanol (R09725, EC 3.1.1.85). Catalysed by pimeloyl-[acyl-carrier protein] methyl ester esterase: 4362423_00060.

Biotin biosynthesis, pimeloyl-ACP/CoA => biotin (module M00123, complete in this genome):
1) Pimeloyl-[acyl-carrier protein] => 8-Amino-7-oxononanoate. Pimeloyl-[acyl-carrier protein] + L-Alanine <=> 8-Amino-7-oxononanoate + Acyl-carrier protein + CO2 (R10124, EC 2.3.1.47). Catalysed by 8-amino-7-oxononanoate synthase: bioF (4362423_00059).
2) New starting compound: Pimeloyl-CoA => 8-Amino-7-oxononanoate. Pimeloyl-CoA + L-Alanine <=> 8-Amino-7-oxononanoate + CoA + CO2 (R03210, EC 2.3.1.47). Catalysed by 8-amino-7-oxononanoate synthase: bioF.
3) 8-Amino-7-oxononanoate => 7,8-Diaminononanoate. S-Adenosyl-L-methionine + 8-Amino-7-oxononanoate <=> S-Adenosyl-4-methylthio-2-oxobutanoate + 7,8-Diaminononanoate (R03231, EC 2.6.1.62). Catalysed by adenosylmethionine---8-amino-7-oxononanoate aminotransferase: bioA (4362423_00058).
4) 7,8-Diaminononanoate => Dethiobiotin. ATP + 7,8-Diaminononanoate + CO2 <=> ADP + Orthophosphate + Dethiobiotin (R03182, EC 6.3.3.3). Catalysed by dethiobiotin synthetase: bioD2 (4362423_00062), bioD1 (4362423_00778).
5) Dethiobiotin => Biotin. Dethiobiotin + Sulfur donor + 2 S-Adenosyl-L-methionine + 2 e- + 2 H+ <=> Biotin + 2 L-Methionine + 2 5'-Deoxyadenosine (R01078, EC 2.8.1.6). Catalysed by biotin synthase: bioB (4362423_00514).

Further reactions:
  8-Amino-7-(carboxyamino)nonanoate => Dethiobiotin. 8-Amino-7-(carboxyamino)nonanoate + ATP <=> Dethiobiotin + ADP + Orthophosphate (R12934, EC 6.3.3.3). Catalysed by dethiobiotin synthetase: bioD2, bioD1.
  Biotin => Biotinyl-5'-AMP. ATP + Biotin <=> Diphosphate + Biotinyl-5'-AMP (R01074, EC 6.3.4.15). Catalysed by BirA family transcriptional regulator, biotin operon repressor / biotin---[acetyl-CoA-carboxylase] ligase: birA (4362423_00277).
  Biotinyl-5'-AMP => Holo-[carboxylase]. Biotinyl-5'-AMP + Apo-[carboxylase] <=> AMP + Holo-[carboxylase] (R05145, EC 6.3.4.15). Catalysed by BirA family transcriptional regulator, biotin operon repressor / biotin---[acetyl-CoA-carboxylase] ligase: birA.

Modules complete in this genome:
  Biotin biosynthesis, pimeloyl-ACP/CoA => biotin (M00123)
  Pimeloyl-ACP biosynthesis, BioC-BioH pathway, malonyl-ACP => pimeloyl-ACP (M00572)
